Entner-Doudoroff pathway in Luteibacter pinisoli

Class: Carbohydrate metabolism. Proteins placed by automatic annotation (unreviewed entries).

Member: phosphogluconate dehydratase (EC 4.2.1.12). Genes: edd (FIV34_20320, A0A4Y5Z807)
  6-phospho-D-gluconate = 2-dehydro-3-deoxy-6-phospho-D-gluconate + H2O [RHEA:17277]
